Tyrosine metabolism in Faecalispora jeddahensis
Subsystem of 1414721.49 (emmamglass/ProbioticsAndWomensHealth), a genome-scale metabolic model of Faecalispora jeddahensis. It holds 3 reactions.
The model file names no subsystems; reactions are grouped by the subsystem or pathway that their identifiers have in BiGG, VMH, KEGG or MetaCyc, so a group may be only a fragment of its pathway.

1. 4-Hydroxyphenylpyruvate:oxygen oxidoreductase (decarboxylating), EC 1.2.3.13
   2 p-hydroxyphenylpyruvate + O2 → 2 4-Hydroxyphenylacetate + 2 CO2  (cytosol)

2. 1,2-Benzenediol:oxygen oxidoreductase, EC 1.10.3.1
   2 L-Tyrosine + O2 → 2 L-Dopa  (cytosol)

3. 3,4-Dihydroxy-L-Phenylalanine:Oxygen Oxidoreductase, EC 1.10.3.1
   2 L-Dopa + O2 → 2 Dopaquinone + 2 H2O  (cytosol)